Protein biosynthesis > organelle machinery > plastidial ribosome biogenesis > small ribosomal subunit proteome > component uS14c
Oryza sativa Japonica Group, MapMan bin assignment (MapMan store resource 541)

Identifier: 17.6.2.3.14
Parent bin: Protein biosynthesis > organelle machinery > plastidial ribosome biogenesis > small ribosomal subunit proteome

Genes assigned to this bin (4):
LOC_Os04g16745, LOC_Os10g21244, LOC_Os10g38238, p0c467|rr14_orysj
